A KEGG organism pathway
Organism: Flavobacterium ammoniigenes (Prokaryotes > Bacteria > Bacteroidota > Flavobacterium)
The steps and any description are KEGG's general ones. This genome's genes are matched to them by orthology.

## Reaction sequence 1
1. UMP <=> UDP. ATP + UMP <=> ADP + UDP (R00158, EC 2.7.4.22). Catalysed by uridylate kinase: pyrH (GENT5_03450).
2. UDP <=> UTP. ATP + UDP <=> ADP + UTP (R00156, EC 2.7.4.6). Catalysed by nucleoside-diphosphate kinase: ndk (GENT5_12290).
3. UTP => CTP. ATP + UTP + Ammonia <=> ADP + Orthophosphate + CTP (R00571, EC 6.3.4.2). Catalysed by CTP synthase: pyrG (GENT5_19430). Alternatively: ATP + UTP + L-Glutamine + H2O <=> ADP + Orthophosphate + CTP + L-Glutamate (R00573, EC 6.3.4.2). Catalysed by CTP synthase: pyrG.
4. CTP <=> CDP. ATP + CDP <=> ADP + CTP (R00570, EC 2.7.4.6). Catalysed by nucleoside-diphosphate kinase: ndk.

## Reaction sequence 2
1. ADP => dADP. dADP + Thioredoxin disulfide + H2O <=> Thioredoxin + ADP (R02017, EC 1.17.4.1). Catalysed by ribonucleoside-diphosphate reductase alpha chain: nrdA (GENT5_02810); ribonucleoside-diphosphate reductase beta chain: nrdB (GENT5_02820).
2. dADP => dATP. ATP + dADP <=> ADP + dATP (R01137, EC 2.7.4.6). Catalysed by nucleoside-diphosphate kinase: ndk.
3. New starting compound: GDP => dGDP. dGDP + Thioredoxin disulfide + H2O <=> GDP + Thioredoxin (R02019, EC 1.17.4.1). Catalysed by ribonucleoside-diphosphate reductase alpha chain: nrdA; ribonucleoside-diphosphate reductase beta chain: nrdB.
4. dGDP => dGTP. ATP + dGDP <=> ADP + dGTP (R01857, EC 2.7.4.6). Catalysed by nucleoside-diphosphate kinase: ndk.
5. New starting compound: CDP => dCDP. dCDP + Thioredoxin disulfide + H2O <=> Thioredoxin + CDP (R02024, EC 1.17.4.1). Catalysed by ribonucleoside-diphosphate reductase alpha chain: nrdA; ribonucleoside-diphosphate reductase beta chain: nrdB.
6. dCDP <=> dCTP. ATP + dCDP <=> ADP + dCTP (R02326, EC 2.7.4.6). Catalysed by nucleoside-diphosphate kinase: ndk.
7. New starting compound: UDP => dUDP. dUDP + Thioredoxin disulfide + H2O <=> Thioredoxin + UDP (R02018, EC 1.17.4.1). Catalysed by ribonucleoside-diphosphate reductase alpha chain: nrdA; ribonucleoside-diphosphate reductase beta chain: nrdB.
8. dUDP <=> dUTP. ATP + dUDP <=> ADP + dUTP (R02331, EC 2.7.4.6). Catalysed by nucleoside-diphosphate kinase: ndk.

## Reaction sequence 3
1. L-Glutamine => Carbamoyl phosphate. 2 ATP + L-Glutamine + HCO3- + H2O <=> 2 ADP + Orthophosphate + L-Glutamate + Carbamoyl phosphate (R00575, EC 6.3.5.5). Catalysed by carbamoyl-phosphate synthase large subunit: carB (GENT5_11490); carbamoyl-phosphate synthase small subunit: carA (GENT5_09950).
2. Carbamoyl phosphate => N-Carbamoyl-L-aspartate. Carbamoyl phosphate + L-Aspartate <=> Orthophosphate + N-Carbamoyl-L-aspartate (R01397, EC 2.1.3.2). Catalysed by aspartate carbamoyltransferase catalytic subunit: pyrB (GENT5_16640).
3. N-Carbamoyl-L-aspartate <=> (S)-Dihydroorotate. (S)-Dihydroorotate + H2O <=> N-Carbamoyl-L-aspartate (R01993, EC 3.5.2.3). Catalysed by dihydroorotase: pyrC1_1 (GENT5_03340), pyrC1_2 (GENT5_13080), pyrC2 (GENT5_19060).
4. (S)-Dihydroorotate <=> Orotate. (S)-Dihydroorotate + Quinone <=> Orotate + Hydroquinone (R01868, EC 1.3.5.2). Catalysed by dihydroorotate dehydrogenase: pyrD (GENT5_18670).
5. Orotate + 5-Phospho-alpha-D-ribose 1-diphosphate <=> Orotidine 5'-phosphate. Orotidine 5'-phosphate + Diphosphate <=> Orotate + 5-Phospho-alpha-D-ribose 1-diphosphate (R01870, EC 2.4.2.10). Catalysed by orotate phosphoribosyltransferase: pyrE (GENT5_12920).
6. Orotidine 5'-phosphate => UMP. Orotidine 5'-phosphate <=> UMP + CO2 (R00965, EC 4.1.1.23). Catalysed by orotidine-5'-phosphate decarboxylase: pyrF (GENT5_19620).

## Reaction sequence 4 (genes listed for only part of it)
1. UDP => dUDP. Reaction R02018 (nrdA, nrdB), as in step 7 of reaction sequence 2.
2. dUDP <=> dUTP. Reaction R02331 (ndk), as in step 8 of reaction sequence 2.
3. dUTP => dUMP. dUTP + H2O <=> dUMP + Diphosphate (R02100, EC 3.6.1.23). Catalysed by dUTP diphosphatase: dut (GENT5_05340).
4. dUMP => dTMP. dUMP + 5,10-Methylenetetrahydrofolate <=> Dihydrofolate + dTMP (R02101, EC 2.1.1.45). Catalysed by thymidylate synthase: thyA (GENT5_08470).
5. dTMP => dTDP. Reaction R02094. No gene is listed for this step.
6. dTDP <=> dTTP. ATP + dTDP <=> ADP + dTTP (R02093, EC 2.7.4.6). Catalysed by nucleoside-diphosphate kinase: ndk.

## Further reactions
3-Oxopropanoate => 3-Hydroxypropanoate. 3-Hydroxypropanoate + NADP+ <=> 3-Oxopropanoate + NADPH + H+ (R09289, EC 1.1.1.-). Catalysed by 3-hydroxy acid dehydrogenase / malonic semialdehyde reductase: GENT5_06460.
Uracil => UMP. UMP + Diphosphate <=> Uracil + 5-Phospho-alpha-D-ribose 1-diphosphate (R00966, EC 2.4.2.9). Catalysed by uracil phosphoribosyltransferase: upp (GENT5_05500); pyrimidine operon attenuation protein / uracil phosphoribosyltransferase: pyrR2 (GENT5_11880), pyrR1 (GENT5_16650).
UMP => Uridine. UMP + H2O <=> Uridine + Orthophosphate (R00963, EC 3.1.3.5). Catalysed by 5'-nucleotidase: GENT5_14890.
Uridine => UMP. ATP + Uridine <=> ADP + UMP (R00964, EC 2.7.1.48). Catalysed by uridine kinase: udk (GENT5_00050).
Uridine => UMP. UTP + Uridine <=> UDP + UMP (R00967). Catalysed by uridine kinase: udk.
Uridine => UMP. GTP + Uridine <=> GDP + UMP (R00968, EC 2.7.1.48). Catalysed by uridine kinase: udk.
Uridine => UMP. ITP + Uridine <=> IDP + UMP (R00970). Catalysed by uridine kinase: udk.
Uridine <=> Uracil. Uridine + Orthophosphate <=> Uracil + alpha-D-Ribose 1-phosphate (R01876, EC 2.4.2.3). Catalysed by uridine phosphorylase: udp (GENT5_16300).
Uridine => UMP. dGTP + Uridine <=> dGDP + UMP (R01880). Catalysed by uridine kinase: udk.
Uridine => UMP. dTTP + Uridine <=> dTDP + UMP (R02097). Catalysed by uridine kinase: udk.
Uridine => UMP. dCTP + Uridine <=> dCDP + UMP (R02327). Catalysed by uridine kinase: udk.
Uridine => UMP. dUTP + Uridine <=> dUDP + UMP (R02332). Catalysed by uridine kinase: udk.
dUMP => Deoxyuridine. dUMP + H2O <=> Deoxyuridine + Orthophosphate (R02102, EC 3.1.3.5). Catalysed by 5'-nucleotidase: GENT5_14890.
Deoxyuridine => dUMP. ATP + Deoxyuridine <=> ADP + dUMP (R02099, EC 2.7.1.21). Catalysed by thymidine kinase: tdk (GENT5_03520).
Deoxyuridine <=> Uracil. Deoxyuridine + Orthophosphate <=> Uracil + 2-Deoxy-D-ribose 1-phosphate (R02484, EC 2.4.2.3). Catalysed by uridine phosphorylase: udp.
dTMP => Thymidine. dTMP + H2O <=> Thymidine + Orthophosphate (R01569, EC 3.1.3.5). Catalysed by 5'-nucleotidase: GENT5_14890.
Thymidine => dTMP. ATP + Thymidine <=> ADP + dTMP (R01567, EC 2.7.1.21). Catalysed by thymidine kinase: tdk.
dTTP => dTMP. dTTP + H2O <=> dTMP + Diphosphate (R11323, EC 3.6.1.-). Catalysed by nucleoside triphosphate pyrophosphatase: GENT5_15260.
UTP => UMP. UTP + H2O <=> UMP + Diphosphate (R00662, EC 3.6.1.-). Catalysed by nucleoside triphosphate pyrophosphatase: GENT5_15260.
CTP => CMP. CTP + H2O <=> CMP + Diphosphate (R00515, EC 3.6.1.-). Catalysed by nucleoside triphosphate pyrophosphatase: GENT5_15260.
Cytidine => CMP. ATP + Cytidine <=> ADP + CMP (R00513, EC 2.7.1.48). Catalysed by uridine kinase: udk.
CMP => Cytidine. CMP + H2O <=> Cytidine + Orthophosphate (R00511, EC 3.1.3.5). Catalysed by 5'-nucleotidase: GENT5_14890.
Cytidine => CMP. UTP + Cytidine <=> UDP + CMP (R00516). Catalysed by uridine kinase: udk.
CMP <=> CDP. ATP + CMP <=> ADP + CDP (R00512, EC 2.7.4.25). Catalysed by CMP/dCMP kinase: cmk (GENT5_15380).
dCMP => dUMP. dCMP + H2O <=> dUMP + Ammonia (R01663, EC 3.5.4.12). Catalysed by dCMP deaminase: GENT5_02870.
dCMP => Deoxycytidine. dCMP + H2O <=> Deoxycytidine + Orthophosphate (R01664, EC 3.1.3.5). Catalysed by 5'-nucleotidase: GENT5_14890.
Deoxycytidine => dCMP. ATP + Deoxycytidine <=> ADP + dCMP (R01666, EC 2.7.1.74). Catalysed by deoxyadenosine/deoxycytidine kinase: GENT5_08570.
dCMP <=> dCDP. ATP + dCMP <=> ADP + dCDP (R01665, EC 2.7.4.25). Catalysed by CMP/dCMP kinase: cmk.
2'-Deoxy-5-hydroxymethylcytidine-5'-diphosphate => 2'-Deoxy-5-hydroxymethylcytidine-5'-triphosphate. 2'-Deoxy-5-hydroxymethylcytidine-5'-diphosphate + ATP <=> 2'-Deoxy-5-hydroxymethylcytidine-5'-triphosphate + ADP (R00139, EC 2.7.4.6). Catalysed by nucleoside-diphosphate kinase: ndk.
Deoxycytidine => Deoxyuridine. Deoxycytidine + H2O <=> Deoxyuridine + Ammonia (R02485, EC 3.5.4.5). Catalysed by cytidine deaminase: cdd (GENT5_09090).
Cytidine => CMP. GTP + Cytidine <=> GDP + CMP (R00517, EC 2.7.1.48). Catalysed by uridine kinase: udk.
Cytidine => CMP. dATP + Cytidine <=> dADP + CMP (R01548). Catalysed by uridine kinase: udk.
Cytidine => Uridine. Cytidine + H2O <=> Uridine + Ammonia (R01878, EC 3.5.4.5). Catalysed by cytidine deaminase: cdd.
Cytidine => CMP. dGTP + Cytidine <=> dGDP + CMP (R02091). Catalysed by uridine kinase: udk.
Cytidine => CMP. dCTP + Cytidine <=> dCDP + CMP (R02371). Catalysed by uridine kinase: udk.
Cytidine => CMP. dUTP + Cytidine <=> dUDP + CMP (R02372). Catalysed by uridine kinase: udk.

Name of this pathway: Pyrimidine metabolism - Flavobacterium ammoniigenes
KEGG pathway fan00240
Class: Metabolism > Nucleotide metabolism

## Modules complete in this genome
Pyrimidine ribonucleotide biosynthesis, UMP => UDP/UTP,CDP/CTP (M00052)
Deoxyribonucleotide biosynthesis, ADP/GDP/CDP/UDP => dATP/dGTP/dCTP/dUTP (M00053)
